Sulfur metabolism - Geobacillus icigianus
KEGG pathway gic00920
Organism: Geobacillus icigianus (Prokaryotes > Bacteria > Bacilli > Geobacillus)
The steps and any description are KEGG's general ones. This genome's genes are matched to them by orthology.
Only part of this genome's gene assignments is listed here.
Class: Metabolism > Energy metabolism

Cysteine biosynthesis, serine => cysteine (module M00021, complete in this genome):
1) L-Serine => O-Acetyl-L-serine. L-Serine + Acetyl-CoA <=> O-Acetyl-L-serine + CoA (R00586, EC 2.3.1.30). Catalysed by serine O-acetyltransferase: cysE (ACPVTF_00540).
2) O-Acetyl-L-serine + Hydrogen sulfide => L-Cysteine. O-Acetyl-L-serine + Hydrogen sulfide <=> L-Cysteine + Acetate (R00897, EC 2.5.1.47). Catalysed by cysteine synthase: cysK (ACPVTF_00385), cysK (ACPVTF_10480).

Further reactions:
- Sulfate <=> Adenylyl sulfate. ATP + Sulfate <=> Diphosphate + Adenylyl sulfate (R00529, EC 2.7.7.4). Catalysed by sulfate adenylyltransferase: sat (ACPVTF_02860).
- Adenylyl sulfate => 3'-Phosphoadenylyl sulfate. ATP + Adenylyl sulfate <=> ADP + 3'-Phosphoadenylyl sulfate (R00509, EC 2.7.1.25). Catalysed by adenylylsulfate kinase: cysC (ACPVTF_02855).
- Sulfite <=> Hydrogen sulfide. Hydrogen sulfide + 3 NADP+ + 3 H2O <=> Sulfite + 3 NADPH + 3 H+ (R00858, EC 1.8.1.2). Catalysed by sulfite reductase (NADPH) hemoprotein beta-component: cysI (ACPVTF_10940).
- Alkanesulfonate => Sulfite. Alkanesulfonate + Reduced FMN + Oxygen <=> Aldehyde + FMN + Sulfite + H2O (R07210, EC 1.14.14.5). Catalysed by alkanesulfonate monooxygenase: ssuD (ACPVTF_13745).
- Methanesulfonic acid => Sulfite. Methanesulfonic acid + Reduced FMN + Oxygen <=> FMN + Sulfite + H2O + Formaldehyde (R10206, EC 1.14.14.34, 1.14.14.5). Catalysed by alkanesulfonate monooxygenase: ssuD.

Modules complete in this genome:
- Cysteine biosynthesis, serine => cysteine (M00021)
